MapMan bin: Cell cycle organisation > organelle division > plastid division > peptidoglycan system > GlcNAc:UDP-N-acetylmuramic acid pentapeptide-PP-undecaprenol formation > enzyme MurG
Species: Capsicum annuum
Database: MapMan bin assignment (PLAZA 5.0)
Identifier: 13.6.1.8.3.2
Parent bin: Cell cycle organisation > organelle division > plastid division > peptidoglycan system > GlcNAc:UDP-N-acetylmuramic acid pentapeptide-PP-undecaprenol formation

Genes assigned to this bin (8):
- CAN.G46.28
- CAN.G1074.8
- CAN.G1376.1
- CAN.G1014.20
- CAN.G507.4
- CAN.G169.6
- CAN.G1129.46
- CAN.G138.1
